One subsystem of EMBL GEMs Oceanibaculum indicum P24, a genome-scale metabolic model of Oceanibaculum indicum P24: 8 reactions and 6 genes.
The model file names no subsystems; reactions are grouped by the subsystem or pathway that their identifiers have in BiGG, VMH, KEGG or MetaCyc, so a group may be only a fragment of its pathway.

1. 2-dehydro-3-deoxy-phosphogluconate aldolase, EC 4.1.2.55
   2-Dehydro-3-deoxy-D-gluconate 6-phosphate => Glyceraldehyde 3-phosphate + Pyruvate  (cytosol)
   Genes: WP_008943780.1

2. Transaldolase, EC 2.2.1.2
   Glyceraldehyde 3-phosphate + Sedoheptulose 7-phosphate <=> D-Erythrose 4-phosphate + D-Fructose 6-phosphate  (cytosol)
   Genes: WP_008943524.1

3. Sedoheptulose 1,7-bisphosphate D-glyceraldehyde-3-phosphate-lyase, EC 4.1.2.13
   Sedoheptulose 1,7-bisphosphate <=> Dihydroxyacetone phosphate + D-Erythrose 4-phosphate  (cytosol)

4. Transketolase, EC 2.2.1.1
   D-Erythrose 4-phosphate + D-Xylulose 5-phosphate <=> D-Fructose 6-phosphate + Glyceraldehyde 3-phosphate  (cytosol)
   Genes: WP_008943882.1

5. Transketolase, EC 2.2.1.1
   Alpha-D-Ribose 5-phosphate + D-Xylulose 5-phosphate <=> Glyceraldehyde 3-phosphate + Sedoheptulose 7-phosphate  (cytosol)
   Genes: WP_008943882.1

6. Phosphofructokinase (s7p), EC 2.7.1.11
   ATP + Sedoheptulose 7-phosphate => ADP + H+ + Sedoheptulose 1,7-bisphosphate  (cytosol)
   Genes: WP_008945329.1

7. Ribose-5-phosphate isomerase, EC 5.3.1.6
   Alpha-D-Ribose 5-phosphate <=> D-Ribulose 5-phosphate  (cytosol)
   Genes: WP_008943623.1

8. Ribulose 5-phosphate 3-epimerase, EC 5.1.3.1
   D-Ribulose 5-phosphate <=> D-Xylulose 5-phosphate  (cytosol)
   Genes: WP_040707921.1

Subsystem: Pentose phosphate pathway